Organism: Actinomadura geliboluensis. Proteins placed by automatic annotation (unreviewed entries).

Other members. Genes: fahA (ETD96_40415, A0A5S4G3B1), fahA (ETD96_22555, A0A5S4H9Y0)

Pathway: L-phenylalanine degradation (amino-acid degradation) in Actinomadura geliboluensis.
